Solute transport > primary active transport > P-type ATPase superfamily > P4 family
Chlamydomonas reinhardtii, MapMan bin assignment (PLAZA 5.0)

Identifier: 24.1.2.4
Parent bin: Solute transport > primary active transport > P-type ATPase superfamily
Child terms with annotated genes: Solute transport > primary active transport > P-type ATPase superfamily > P4 family > phospholipid flippase complex (6)

Solute transport > primary active transport > P-type ATPase superfamily > P4 family > phospholipid flippase complex (6):
- CHLRE_16g656500v5 (uncharacterized protein)
- CHLRE_06g278300v5 (uncharacterized protein)
- CHLRE_07g356750v5 (uncharacterized protein)
- CHLRE_12g536050v5 (uncharacterized protein)
- CHLRE_12g536000v5 (uncharacterized protein)
- CHLRE_07g316992v5 (uncharacterized protein)
